Organism: Candidatus Burkholderia verschuerenii. Proteins placed by automatic annotation (unreviewed entries).

Sub-pathway: dimethylallyl diphosphate from (2E)-4-hydroxy-3-methylbutenyl diphosphate
Step 1 of 1: 4-hydroxy-3-methylbut-2-enyl diphosphate reductase (EC 1.17.7.4). Genes: ispH (BVER_05186, A0A0L0M7W0)
  isopentenyl diphosphate + 2 oxidized [2Fe-2S]-[ferredoxin] + H2O = (2E)-4-hydroxy-3-methylbut-2-enyl diphosphate + 2 reduced [2Fe-2S]-[ferredoxin] + 2 H(+) [RHEA:24488]
  dimethylallyl diphosphate + 2 oxidized [2Fe-2S]-[ferredoxin] + H2O = (2E)-4-hydroxy-3-methylbut-2-enyl diphosphate + 2 reduced [2Fe-2S]-[ferredoxin] + 2 H(+) [RHEA:24825]

Pathway: dimethylallyl diphosphate biosynthesis (isoprenoid biosynthesis) in Candidatus Burkholderia verschuerenii.
